MapMan bin: RNA processing > RNA modification > tRNA methylation > TRM9-TRM112 tRNA uridine-methyltransferase complex > component TRM112
Species: Aquilegia oxysepala
Database: MapMan bin assignment (PLAZA 5.0)
Identifier: 16.5.7.4.2
Parent bin: RNA processing > RNA modification > tRNA methylation > TRM9-TRM112 tRNA uridine-methyltransferase complex

Genes assigned to this bin (1):
- Aqoxy6G00782
